One subsystem of Gemmobacter-aquarius (paromita98/RECONSTRUCTION-OF-GENOME-SCALE-METABOLIC-MODEL), a genome-scale metabolic model of Paragemmobacter aquarius: 22 reactions and 4 genes.

1. L-Tryptophan:2-oxoglutarate aminotransferase, EC 2.6.1.1, 2.6.1.57, 2.6.1.27
   2-Oxoglutarate + L-Tryptophan <-> L-Glutamate + Indolepyruvate  (cytosol)
   Genes: NZ_CP028918_1_2445599_2446780 or NZ_CP028918_1_351560_352732

2. L-Phenylalanine:2-oxoglutarate aminotransferase, EC 2.6.1.1, 2.6.1.57, 2.6.1.27
   2-Oxoglutarate + L-Phenylalanine <-> L-Glutamate + Phenylpyruvate  (cytosol)
   Genes: NZ_CP028918_1_2445599_2446780 or NZ_CP028918_1_351560_352732

3. 5-Hydroxy-L-tryptophan:2-oxoglutarate aminotransferase, EC 2.6.1.1, 2.6.1.57, 2.6.1.27
   2-Oxoglutarate + 5-Hydroxy-L-tryptophan <-> L-Glutamate + 5-Hydroxyindolepyruvate  (cytosol)
   Genes: NZ_CP028918_1_2445599_2446780 or NZ_CP028918_1_351560_352732

4. L-phenylalanine:pyruvate aminotransferase, EC 2.6.1.58
   Pyruvate + L-Phenylalanine <-> L-Alanine + Phenylpyruvate  (cytosol)

5. L-tyrosine:pyruvate aminotransferase, EC 2.6.1.58
   Pyruvate + L-Tyrosine <-> L-Alanine + p-hydroxyphenylpyruvate  (cytosol)

6. Ethanol:NAD+ oxidoreductase, EC 1.1.1.1
   NAD + Ethanol <-> H+ + NADH + Acetaldehyde  (cytosol)

7. Glycerol:NAD+ oxidoreductase, EC 1.1.1.21, 1.1.1.139
   NAD + Glycerol <-> H+ + NADH + D-Glyceraldehyde  (cytosol)
   Genes: NZ_CP028918_1_2975306_2974503

8. Retinol:NAD+ oxidoreductase, EC 1.1.1.105
   NAD + Retinol <-> H+ + NADH + Retinal  (cytosol)
   Genes: NZ_CP028918_1_379807_379010

9. Propane-1,3-diol:NAD+ 1-oxidoreductase, EC 1.1.1.1
   H+ + NADH + Propanal <-> NAD + Optal  (cytosol)

10. Phenylethylalcohol:NAD+ oxidoreductase, EC 1.1.1.1
   NAD + 2-phenylethanol <-> H+ + NADH + alpha-Tolualdehyde  (cytosol)

11. 4-Hydroxyphenylethanol:NAD+ oxidoreductase, EC 1.1.1.1
   NAD + Tyrosol <-> H+ + NADH + 4-Hydroxyphenylacetaldehyde  (cytosol)

12. rxn03282, EC 1.1.1.1
   NAD + 5beta-Cholestane-3alpha,7alpha,26-triol <-> H+ + NADH + 3alpha,7alpha-Dihydroxy-5beta-cholestan-26-al  (cytosol)

13. 3,4-Dihydroxyphenylethyleneglycol:NAD+ oxidoreductase, EC 1.1.1.1
   NAD + 3,4-Dihydroxyphenylethyleneglycol <-> H+ + NADH + 3,4-Dihydroxymandelaldehyde  (cytosol)

14. 3-Methylbutanol:NAD(P) oxidoreductase, EC 1.1.1.1
   NAD + Isoamyl alcohol <-> H+ + NADH + 3-Methylbutanal  (cytosol)

15. 1-hydroxymethylnaphthalene:NAD+ oxidoreductase, EC 1.1.1.1
   NAD + 1-Naphthalenemethanol <-> H+ + NADH + 1-Naphthaldehyde  (cytosol)

16. (2-naphthyl)methanol:NAD+ oxidoreductase, EC 1.1.1.1
   NAD + (2-Naphthyl)methanol <-> H+ + NADH + 2-Naphthaldehyde  (cytosol)

17. Trichloroethanol:NAD+ oxidoreductase, EC 1.1.1.1
   H+ + NADH + Chloral hydrate -> H2O + NAD + Trichloroethanol  (cytosol)

18. alcophosphamide:NAD+ oxidoreductase, EC 1.1.1.1
   H+ + NADH + Aldophosphamide <-> NAD + Alcophosphamide  (cytosol)

19. 2-phenyl-1,3-propanediol monocarbamate:NAD+ oxidoreductase, EC 1.1.1.1
   NAD + 2-Phenyl-1,3-propanediol monocarbamate <-> H+ + NADH + 3-Carbamoyl-2-phenylpropionaldehyde  (cytosol)

20. 4-hydroxy-5-phenyltetrahydro-1,3-oxazin-2-one:NAD+ oxidoreductase, EC 1.1.1.1
   NAD + 4-Hydroxy-5-phenyltetrahydro-1,3-oxazin-2-one <-> H+ + NADH + 5-Phenyl-1,3-oxazinane-2,4-dione  (cytosol)

21. trans-3-Chloro-2-propene-1-ol:NAD+ oxidoreductase, EC 1.1.1.1
   NAD + trans-3-Chloro-2-propene-1-ol <-> H+ + NADH + 3-Chloroallyl aldehyde  (cytosol)

22. cis-3-Chloro-2-propene-1-ol:NAD+ oxidoreductase, EC 1.1.1.1
   NAD + cis-3-Chloro-2-propene-1-ol <-> H+ + NADH + cis-3-Chloroallyl aldehyde  (cytosol)

Subsystem: L-tyrosine degradation III